A KEGG organism pathway
Organism: Brenneria izadpanahii (Prokaryotes > Bacteria > Enterobacteria > Brenneria)
Derived from the reference map by orthology, which does not show that the pathway is active here.

## Reaction sequence 1
1) Ascorbate => L-Ascorbate 6-phosphate. Protein N(pi)-phospho-L-histidine + Ascorbate <=> Protein histidine + L-Ascorbate 6-phosphate (R07671, EC 2.7.1.194). Catalysed by ascorbate PTS system EIIA or EIIAB component: HC231_15305, ulaC (HC231_01740); ascorbate PTS system EIIB component: ulaB (HC231_01745); ascorbate PTS system EIIC component: ulaA (HC231_01750).
2) L-Ascorbate 6-phosphate => 3-Dehydro-L-gulonate 6-phosphate. L-Ascorbate 6-phosphate + H2O <=> 3-Dehydro-L-gulonate 6-phosphate (R07677, EC 3.1.1.-). Catalysed by L-ascorbate 6-phosphate lactonase: ulaG (HC231_01755).
3) 3-Dehydro-L-gulonate 6-phosphate => L-Xylulose 5-phosphate. 3-Dehydro-L-gulonate 6-phosphate + H+ <=> L-Xylulose 5-phosphate + CO2 (R07125, EC 4.1.1.85). Catalysed by 3-dehydro-L-gulonate-6-phosphate decarboxylase: HC231_01735.
4) L-Xylulose 5-phosphate => L-Ribulose 5-phosphate. L-Ribulose 5-phosphate <=> L-Xylulose 5-phosphate (R03244, EC 5.1.3.22). Catalysed by L-ribulose-5-phosphate 3-epimerase: HC231_01730.
5) L-Ribulose 5-phosphate <=> D-Xylulose 5-phosphate (R05850, EC 5.1.3.4). Catalysed by L-ribulose-5-phosphate 4-epimerase: HC231_01725, araD (HC231_12025).

## Further reactions
  UDP-glucose => UDP-glucuronate. UDP-glucose + H2O + 2 NAD+ <=> UDP-glucuronate + 2 NADH + 2 H+ (R00286, EC 1.1.1.22). Catalysed by UDPglucose 6-dehydrogenase: HC231_16180, HC231_18640.
  D-Glucarate <=> 5-Dehydro-4-deoxy-D-glucarate. D-Glucarate <=> 5-Dehydro-4-deoxy-D-glucarate + H2O (R02752, EC 4.2.1.40). Catalysed by glucarate dehydratase: gudD (HC231_14680).
  5-Dehydro-4-deoxy-D-glucarate <=> 2-Hydroxy-3-oxopropanoate + Pyruvate. 5-Dehydro-4-deoxy-D-glucarate <=> Pyruvate + 2-Hydroxy-3-oxopropanoate (R02754, EC 4.1.2.20). Catalysed by 2-dehydro-3-deoxyglucarate aldolase: garL (HC231_04470), garL (HC231_14675).
  2-Hydroxy-3-oxopropanoate + Pyruvate <=> 2-Dehydro-3-deoxy-D-glucarate (R03277, EC 4.1.2.20). Catalysed by 2-dehydro-3-deoxyglucarate aldolase: garL.
  D-Glucarate <=> 2-Dehydro-3-deoxy-D-glucarate. D-Glucarate <=> 2-Dehydro-3-deoxy-D-glucarate + H2O (R08056, EC 4.2.1.40). Catalysed by glucarate dehydratase: gudD.
  D-Galactarate <=> 5-Dehydro-4-deoxy-D-glucarate. D-Galactarate <=> 5-Dehydro-4-deoxy-D-glucarate + H2O (R05608, EC 4.2.1.42). Catalysed by galactarate dehydratase: garD (HC231_04460).
  3-Dehydro-L-gulonate => 3-Dehydro-L-gulonate 6-phosphate. 3-Dehydro-L-gulonate + ATP <=> 3-Dehydro-L-gulonate 6-phosphate + ADP (R07127, EC 2.7.1.53). Catalysed by L-xylulokinase: HC231_00130.

Name of this pathway: Ascorbate and aldarate metabolism - Brenneria izadpanahii
KEGG pathway biz00053
Class: Metabolism > Carbohydrate metabolism

## Modules complete in this genome
  Ascorbate degradation, ascorbate => D-xylulose-5P (M00550)
